# Fam186a
Organism: Mus musculus (translated from human by orthology)
Evidence: text mining, prediction, high-throughput screens or automatic expansion of pathway diagrams; not curated as such by hand
Identifier: K3W4Q5

Text-mined or predicted regulation:
- Transcription factors without a cited paper, each regulates transcription of Fam186a: Cebpa, Ctcf, E2f1, Fos, Foxa1, Gata2, Sox2, Stat1, Tp53 [PAZAR, DoRothEA confidence D]